Organism: Zostera marina
Source: MapMan bin assignment (PLAZA 5.0)

Genes assigned to this bin (1):
- Zosma05g04280

MapMan bin: Protein translocation > nucleus > nucleocytoplasmic transport > nuclear pore complex (NPC) > outer ring > scaffold nucleoporin (NUP75/85)
Identifier: 23.5.1.1.1.5
Parent bin: Protein translocation > nucleus > nucleocytoplasmic transport > nuclear pore complex (NPC) > outer ring
